# Propanoate metabolism - Glycine soja (wild soybean)
KEGG pathway gsj00640
Organism: Glycine soja (wild soybean) (Eukaryotes > Plants > Eudicots > Pea family)
Projected from a reference pathway through KEGG orthologs, so not all of it need apply to this organism.
Class: Metabolism > Carbohydrate metabolism

[Malonate semialdehyde pathway, propanoyl-CoA => acetyl-CoA (module M00013, partly present)]
Step 1: Propanoyl-CoA <=> Propenoyl-CoA. Propanoyl-CoA + Oxygen <=> Propenoyl-CoA + Hydrogen peroxide (R12356, EC 1.3.3.6). Catalysed by acyl-CoA oxidase: 114376396, 114380189, 114383859, 114397501, 114406119, 114412191, 114413129, 114417151, 114419079, 114423539.
Step 2: Propenoyl-CoA <=> 3-Hydroxypropionyl-CoA. 3-Hydroxypropionyl-CoA <=> Propenoyl-CoA + H2O (R03045, EC 4.2.1.17). Catalysed by enoyl-CoA hydratase: 114419959.
Step 3: 3-Hydroxypropionyl-CoA => 3-Hydroxypropanoate. 3-Hydroxypropanoate + CoA <=> 3-Hydroxypropionyl-CoA + H2O (R03158, EC 3.1.2.4). Catalysed by 3-hydroxyisobutyryl-CoA hydrolase: 114383008, 114389044, 114390644, 114393335, 114396723, 114406555, 114413600, 114421179, 114423344.
Step 4: 3-Hydroxypropanoate <=> 3-Oxopropanoate. 3-Hydroxypropanoate + NAD+ <=> 3-Oxopropanoate + NADH + H+ (R01608, EC 1.1.1.59). Catalysed by 3-hydroxyisobutyrate/3-hydroxypropionate dehydrogenase: 114367182, 114386757.
Step 5: 3-Oxopropanoate => Acetyl-CoA. 3-Oxopropanoate + CoA + NAD+ <=> Acetyl-CoA + CO2 + NADH + H+ (R00705, EC 1.2.1.18, 1.2.1.27). Catalysed by malonate-semialdehyde dehydrogenase (acetylating) / methylmalonate-semialdehyde dehydrogenase: 114388180, 114419427, 114421362, 114423044. Alternatively: 3-Oxopropanoate + CoA + NADP+ <=> Acetyl-CoA + CO2 + NADPH + H+ (R00706, EC 1.2.1.18). Catalysed by malonate-semialdehyde dehydrogenase (acetylating) / methylmalonate-semialdehyde dehydrogenase: 114388180, 114419427, 114421362, 114423044.

[Further reactions]
* (2S,3R)-3-Hydroxybutane-1,2,3-tricarboxylate <=> Succinate. (2S,3R)-3-Hydroxybutane-1,2,3-tricarboxylate <=> Pyruvate + Succinate (R00409, EC 4.1.3.30). Catalysed by isocitrate/methylisocitrate lyase: 114379086, 114417293.
* Propanoyl-CoA <=> Propionyladenylate. Propionyladenylate + CoA <=> AMP + Propanoyl-CoA (R00926, EC 6.2.1.1). Catalysed by acetyl-CoA synthetase: 114390595, 114400183.
* Propionyladenylate <=> Propanoate. ATP + Propanoate <=> Diphosphate + Propionyladenylate (R01354, EC 6.2.1.1). Catalysed by acetyl-CoA synthetase: 114390595, 114400183.
* Thiamin diphosphate + 2-Oxobutanoate => 2-(alpha-Hydroxypropyl)thiamine diphosphate. 2-Oxobutanoate + Thiamin diphosphate <=> 2-(alpha-Hydroxypropyl)thiamine diphosphate + CO2 (R10996, EC 1.2.4.4). Catalysed by 2-oxoisovalerate dehydrogenase E1 component subunit alpha: 114410086, 114410364, 114415472; 2-oxoisovalerate dehydrogenase E1 component subunit beta: 114406203, 114415024.
* 2-(alpha-Hydroxypropyl)thiamine diphosphate + Enzyme N6-(lipoyl)lysine <=> Enzyme N6-(S-propyldihydrolipoyl)lysine + Thiamin diphosphate (R10997, EC 1.2.4.4). Catalysed by 2-oxoisovalerate dehydrogenase E1 component subunit alpha: 114410086, 114410364, 114415472; 2-oxoisovalerate dehydrogenase E1 component subunit beta: 114406203, 114415024.
* Enzyme N6-(S-propyldihydrolipoyl)lysine => Enzyme N6-(dihydrolipoyl)lysine + Propanoyl-CoA. Propanoyl-CoA + Enzyme N6-(dihydrolipoyl)lysine <=> CoA + Enzyme N6-(S-propyldihydrolipoyl)lysine (R10998, EC 2.3.1.168). Catalysed by 2-oxoisovalerate dehydrogenase E2 component (dihydrolipoyl transacylase): 114393851, 114420027.
* Enzyme N6-(dihydrolipoyl)lysine => Enzyme N6-(lipoyl)lysine. Enzyme N6-(dihydrolipoyl)lysine + NAD+ <=> Enzyme N6-(lipoyl)lysine + NADH + H+ (R07618, EC 1.8.1.4). Catalysed by dihydrolipoyl dehydrogenase: 114367743, 114388466, 114392256, 114394030, 114419928, 114419982.
* Acetyl-CoA => Malonyl-CoA. ATP + Acetyl-CoA + HCO3- <=> ADP + Orthophosphate + Malonyl-CoA (R00742, EC 6.4.1.2). Catalysed by acetyl-CoA carboxylase, biotin carboxylase subunit: 114413496, 114421106; acetyl-CoA carboxylase carboxyl transferase subunit alpha: 114395443, 114395444, 114395942; acetyl-CoA carboxylase carboxyl transferase subunit beta: accD (17675648); acetyl-CoA carboxylase biotin carboxyl carrier protein: 114381164, 114397683, 114397707, 114400768, 114425151; acetyl-CoA carboxylase / biotin carboxylase 1: 114409310.
* Malonyl-CoA => Acetyl-CoA. Malonyl-CoA <=> Acetyl-CoA + CO2 (R00233, EC 4.1.1.9). Catalysed by malonyl-CoA decarboxylase: 114367872, 114387835.
* (S)-Methylmalonate semialdehyde => Propanoyl-CoA. (S)-Methylmalonate semialdehyde + CoA + NAD+ <=> Propanoyl-CoA + CO2 + NADH + H+ (R00935, EC 1.2.1.27). Catalysed by malonate-semialdehyde dehydrogenase (acetylating) / methylmalonate-semialdehyde dehydrogenase: 114388180, 114419427, 114421362, 114423044.
* Succinate <=> Succinyl-CoA. GTP + Succinate + CoA <=> GDP + Orthophosphate + Succinyl-CoA (R00432, EC 6.2.1.4). Catalysed by succinyl-CoA synthetase alpha subunit: 114368701, 114390725; succinyl-CoA synthetase beta subunit: 114371938, 114382477.
* 2-Hydroxybutanoic acid <=> 2-Oxobutanoate. 2-Hydroxybutanoic acid + NAD+ <=> 2-Oxobutanoate + NADH + H+ (R01000, EC 1.1.1.27). Catalysed by L-lactate dehydrogenase: 114394159, 114412155, 114423812.
